L-methionine biosynthesis via salvage pathway in Microchloropsis gaditana

Class: Amino-acid biosynthesis. Proteins placed by automatic annotation (unreviewed entries).

Sub-pathway: L-methionine from S-methyl-5-thio-alpha-D-ribose 1-phosphate
Step 1 of 6: S-methyl-5-thioribose-1-phosphate isomerase (EC 5.3.1.23). Genes: Naga_100310g4 (W7TVE0)
  5-(methylsulfanyl)-alpha-D-ribose 1-phosphate = 5-(methylsulfanyl)-D-ribulose 1-phosphate [RHEA:19989]
Step 2 of 6: methylthioribulose 1-phosphate dehydratase (EC 4.2.1.109). Genes: Naga_100401g1 (W7TPD7)
  5-(methylsulfanyl)-D-ribulose 1-phosphate = 5-methylsulfanyl-2,3-dioxopentyl phosphate + H2O [RHEA:15549]
Step 5 of 6: acireductone dioxygenase (Ni(2+)-requiring) (EC 1.13.11.53); acireductone dioxygenase (Fe(2+)-requiring) (EC 1.13.11.54). Genes: Naga_100213g6 (W7T432)
  1,2-dihydroxy-5-(methylsulfanyl)pent-1-en-3-one + O2 = 3-(methylsulfanyl)propanoate + CO + formate + 2 H(+) [RHEA:14161]
  1,2-dihydroxy-5-(methylsulfanyl)pent-1-en-3-one + O2 = 4-methylsulfanyl-2-oxobutanoate + formate + 2 H(+) [RHEA:24504]
